Organism: Aspergillus fumigatiaffinis. Proteins placed by automatic annotation (unreviewed entries).

Sub-pathway: L-cysteine from L-homocysteine and L-serine
Step 1 of 2: cystathionine beta-synthase (EC 4.2.1.22). Genes: CNMCM6805_000182 (A0A8H4LZG7)
  L-homocysteine + L-serine = L,L-cystathionine + H2O [RHEA:10112]

Pathway: L-cysteine biosynthesis (amino-acid biosynthesis) in Aspergillus fumigatiaffinis.
